Pathway: Amino sugar and nucleotide sugar metabolism - Klebsiella variicola DSM 15968
KEGG pathway kvq00520
Organism: Klebsiella variicola DSM 15968 (Prokaryotes > Bacteria > Enterobacteria > Klebsiella)
The steps and any description are KEGG's general ones. This genome's genes are matched to them by orthology.
Class: Metabolism > Glycan biosynthesis and metabolism

UDP-MurNAc biosynthesis, Fru-6P => UDP-MurNAc (module M00995, complete in this genome):
1) D-Fructose 6-phosphate => D-Glucosamine 6-phosphate. L-Glutamine + D-Fructose 6-phosphate <=> L-Glutamate + D-Glucosamine 6-phosphate (R00768, EC 2.6.1.16). Catalysed by glutamine---fructose-6-phosphate transaminase (isomerizing): SP68_14785.
2) D-Glucosamine 6-phosphate <=> alpha-D-Glucosamine 1-phosphate. alpha-D-Glucosamine 1-phosphate <=> D-Glucosamine 6-phosphate (R02060, EC 5.4.2.10). Catalysed by phosphoglucosamine mutase: SP68_12085.
3) alpha-D-Glucosamine 1-phosphate => N-Acetyl-alpha-D-glucosamine 1-phosphate. Acetyl-CoA + alpha-D-Glucosamine 1-phosphate <=> CoA + N-Acetyl-alpha-D-glucosamine 1-phosphate (R05332, EC 2.3.1.157). Catalysed by bifunctional UDP-N-acetylglucosamine pyrophosphorylase / glucosamine-1-phosphate N-acetyltransferase: SP68_14790.
4) N-Acetyl-alpha-D-glucosamine 1-phosphate => UDP-N-acetyl-alpha-D-glucosamine. UTP + N-Acetyl-alpha-D-glucosamine 1-phosphate <=> Diphosphate + UDP-N-acetyl-alpha-D-glucosamine (R00416, EC 2.7.7.23). Catalysed by bifunctional UDP-N-acetylglucosamine pyrophosphorylase / glucosamine-1-phosphate N-acetyltransferase: SP68_14790.
5) UDP-N-acetyl-alpha-D-glucosamine => UDP-N-acetyl-3-(1-carboxyvinyl)-D-glucosamine. Phosphoenolpyruvate + UDP-N-acetyl-alpha-D-glucosamine <=> UDP-N-acetyl-3-(1-carboxyvinyl)-D-glucosamine + Orthophosphate (R00660, EC 2.5.1.7). Catalysed by UDP-N-acetylglucosamine 1-carboxyvinyltransferase: SP68_12150.
6) UDP-N-acetyl-3-(1-carboxyvinyl)-D-glucosamine => UDP-N-acetylmuramate. UDP-N-acetylmuramate + NAD+ <=> UDP-N-acetyl-3-(1-carboxyvinyl)-D-glucosamine + NADH + H+ (R03191, EC 1.3.1.98). Catalysed by UDP-N-acetylmuramate dehydrogenase: SP68_15875. Alternatively: UDP-N-acetylmuramate + NADP+ <=> UDP-N-acetyl-3-(1-carboxyvinyl)-D-glucosamine + NADPH + H+ (R03192, EC 1.3.1.98). Catalysed by UDP-N-acetylmuramate dehydrogenase: SP68_15875.

UDP-Glc biosynthesis, Glc => UDP-Glc (module M00549, complete in this genome):
1) alpha-D-Glucose => alpha-D-Glucose 6-phosphate. ATP + alpha-D-Glucose <=> ADP + alpha-D-Glucose 6-phosphate (R01786, EC 2.7.1.2). Catalysed by glucokinase: SP68_07770.
2) alpha-D-Glucose 6-phosphate <=> D-Glucose 1-phosphate. D-Glucose 1-phosphate <=> alpha-D-Glucose 6-phosphate (R00959, EC 5.4.2.2). Catalysed by phosphoglucomutase: SP68_22120.
3) D-Glucose 1-phosphate <=> UDP-glucose. UTP + D-Glucose 1-phosphate <=> Diphosphate + UDP-glucose (R00289, EC 2.7.7.9). Catalysed by UTP--glucose-1-phosphate uridylyltransferase: SP68_04645, SP68_06535.

GDP-Man biosynthesis, Fru-6P => GDP-Man (module M01000, complete in this genome):
1) D-Fructose 6-phosphate <=> D-Mannose 6-phosphate. D-Mannose 6-phosphate <=> D-Fructose 6-phosphate (R00772, EC 5.3.1.8). Catalysed by mannose-6-phosphate isomerase: SP68_00980.
2) D-Mannose 6-phosphate <=> D-Mannose 1-phosphate (R01818, EC 5.4.2.8). Catalysed by phosphomannomutase: SP68_06445, SP68_06465.
3) D-Mannose 1-phosphate <=> GDP-mannose. GTP + D-Mannose 1-phosphate <=> Diphosphate + GDP-mannose (R00885, EC 2.7.7.13). Catalysed by mannose-1-phosphate guanylyltransferase: SP68_06450, SP68_06470.

UDP-Gal biosynthesis, Gal => UDP-Gal (module M00554, complete in this genome):
1) alpha-D-Galactose => alpha-D-Galactose 1-phosphate. ATP + alpha-D-Galactose <=> ADP + alpha-D-Galactose 1-phosphate (R01092, EC 2.7.1.6). Catalysed by galactokinase: SP68_22365.
2) alpha-D-Galactose 1-phosphate <=> UDP-alpha-D-galactose. UDP-glucose + alpha-D-Galactose 1-phosphate <=> D-Glucose 1-phosphate + UDP-alpha-D-galactose (R00955, EC 2.7.7.12). Catalysed by UDPglucose--hexose-1-phosphate uridylyltransferase: SP68_22370.

UDP-GlcA/GalA biosynthesis, UDP-Glc => UDP-GlcA => UDP-GalA (module M00999, complete in this genome):
1) UDP-glucose => UDP-glucuronate. UDP-glucose + H2O + 2 NAD+ <=> UDP-glucuronate + 2 NADH + 2 H+ (R00286, EC 1.1.1.22). Catalysed by UDPglucose 6-dehydrogenase: SP68_06460.
2) UDP-glucuronate <=> UDP-D-galacturonate (R01385, EC 5.1.3.6). Catalysed by UDP-glucuronate 4-epimerase: SP68_06455.

Further reactions:
1,6-Anhydro-N-acetyl-beta-muramate => N-Acetylmuramic acid 6-phosphate. ATP + 1,6-Anhydro-N-acetyl-beta-muramate + H2O <=> ADP + N-Acetylmuramic acid 6-phosphate (R12755, EC 2.7.1.170). Catalysed by anhydro-N-acetylmuramic acid kinase: SP68_03420.
N-Acetyl-D-glucosamine => N-Acetyl-D-glucosamine 6-phosphate. ATP + N-Acetyl-D-glucosamine <=> ADP + N-Acetyl-D-glucosamine 6-phosphate (R01201, EC 2.7.1.59). Catalysed by N-acetylglucosamine kinase: SP68_24120.
UDP-glucose <=> UDP-alpha-D-galactose (R00291, EC 5.1.3.2). Catalysed by UDP-glucose 4-epimerase: SP68_22375.
D-Glucosamine 6-phosphate => D-Fructose 6-phosphate. D-Glucosamine 6-phosphate + H2O <=> D-Fructose 6-phosphate + Ammonia (R00765, EC 3.5.99.6). Catalysed by glucosamine-6-phosphate deaminase: SP68_22050.
UDP-N-acetyl-alpha-D-glucosamine <=> UDP-N-acetyl-D-mannosamine (R00420, EC 5.1.3.14). Catalysed by UDP-N-acetylglucosamine 2-epimerase (non-hydrolysing): SP68_15555.
Chitin => N-Acetyl-D-glucosamine. Chitin + H2O <=> N-Acetyl-D-glucosamine + Chitin (R01206, EC 3.2.1.14). Catalysed by chitinase: SP68_25025.
N-Acetyl-D-mannosamine 6-phosphate <=> N-Acetyl-D-glucosamine 6-phosphate. N-Acetyl-D-glucosamine 6-phosphate <=> N-Acetyl-D-mannosamine 6-phosphate (R02087, EC 5.1.3.9). Catalysed by N-acylglucosamine-6-phosphate 2-epimerase: SP68_12285.
N-Acetyl-D-glucosamine 6-phosphate => D-Glucosamine 6-phosphate. N-Acetyl-D-glucosamine 6-phosphate + H2O <=> D-Glucosamine 6-phosphate + Acetate (R02059, EC 3.5.1.25). Catalysed by N-acetylglucosamine-6-phosphate deacetylase: SP68_22045.
N-Acetyl-D-glucosamine => N-Acetyl-D-glucosamine 6-phosphate. Protein N(pi)-phospho-L-histidine + N-Acetyl-D-glucosamine <=> Protein histidine + N-Acetyl-D-glucosamine 6-phosphate (R05199, EC 2.7.1.193). Catalysed by sugar PTS system EIIA component: SP68_07900; N-acetylglucosamine PTS system EIICBA or EIICB component: SP68_22055.
Chitin => Chitobiose. Chitin + H2O <=> Chitobiose + Chitin (R02334, EC 3.2.1.14). Catalysed by chitinase: SP68_25025.
Chitobiose => N-Acetyl-D-glucosamine. Chitobiose + H2O <=> 2 N-Acetyl-D-glucosamine (R00022, EC 3.2.1.52). Catalysed by beta-N-acetylhexosaminidase: SP68_24060.
N-Acetylmuramic acid 6-phosphate <=> N-Acetyl-D-glucosamine 6-phosphate. (R)-Lactate + N-Acetyl-D-glucosamine 6-phosphate <=> N-Acetylmuramic acid 6-phosphate + H2O (R08555, EC 4.2.1.126). Catalysed by N-acetylmuramic acid 6-phosphate etherase: SP68_01170, SP68_14440.
N-Acetylmuramate => N-Acetylmuramic acid 6-phosphate. N-Acetylmuramate + Protein N(pi)-phospho-L-histidine <=> N-Acetylmuramic acid 6-phosphate + Protein histidine (R08559, EC 2.7.1.192). Catalysed by sugar PTS system EIIA component: SP68_07900; N-acetylmuramic acid PTS system EIICB component: SP68_14445.
alpha-D-Glucose 6-phosphate <=> beta-D-Fructose 6-phosphate (R02740, EC 5.3.1.9). Catalysed by glucose-6-phosphate isomerase: SP68_16195.
alpha-D-Glucose 6-phosphate <=> D-Fructose 6-phosphate (R13199, EC 5.3.1.9). Catalysed by glucose-6-phosphate isomerase: SP68_16195.
D-Glucose 1-phosphate <=> ADP-glucose. ATP + D-Glucose 1-phosphate <=> Diphosphate + ADP-glucose (R00948, EC 2.7.7.27). Catalysed by glucose-1-phosphate adenylyltransferase: SP68_13130.
D-Glucose 1-phosphate => dTDP-glucose. dTTP + D-Glucose 1-phosphate <=> Diphosphate + dTDP-glucose (R02328, EC 2.7.7.24). Catalysed by glucose-1-phosphate thymidylyltransferase: SP68_15570.
1,4-beta-D-Xylan => D-Xylose. D-Xylose + 1,4-beta-D-Xylan <=> 1,4-beta-D-Xylan + H2O (R01433, EC 3.2.1.37). Catalysed by xylan 1,4-beta-xylosidase: SP68_11720, SP68_17620.
D-Mannose => D-Mannose 6-phosphate. Protein N(pi)-phospho-L-histidine + D-Mannose <=> Protein histidine + D-Mannose 6-phosphate (R02630, EC 2.7.1.191). Catalysed by mannose PTS system EIIAB component: SP68_05355; mannose PTS system EIIC component: SP68_05360; mannose PTS system EIID component: SP68_05365.
D-Fructose => D-Fructose 6-phosphate. ATP + D-Fructose <=> ADP + D-Fructose 6-phosphate (R00760, EC 2.7.1.4). Catalysed by fructokinase: SP68_09565, SP68_20160, SP68_21080.
D-Glucose => alpha-D-Glucose 6-phosphate. Protein N(pi)-phospho-L-histidine + D-Glucose <=> Protein histidine + alpha-D-Glucose 6-phosphate (R02738, EC 2.7.1.199). Catalysed by sugar PTS system EIIA component: SP68_07900; glucose PTS system EIICB or EIICBA component: SP68_24035; maltose/glucose PTS system EIICB component: SP68_00965.

Compounds on the reference map, across all species:
UDP-glucose; D-Glucose; UDP-N-acetyl-alpha-D-glucosamine; UDP-alpha-D-galactose; D-Fructose 6-phosphate; D-Fructose; GDP-mannose; D-Glucose 1-phosphate; N-Acetyl-D-glucosamine; D-Mannose; UDP-glucuronate; D-Xylose; UDP-D-xylose; D-Glucuronate; UDP-N-acetyl-D-galactosamine; D-Arabinose; L-Arabinose; alpha-D-Glucose; D-Mannose 6-phosphate; GDP-L-fucose; D-Glucosamine; D-Galacturonate; D-Glucosamine 6-phosphate; N-Acetyl-D-glucosamine 6-phosphate; GDP-glucose; alpha-D-Galactose 1-phosphate; Chitin; ADP-glucose; CDP-glucose; UDP-D-galacturonate; D-Mannose 1-phosphate; N-Acetyl-D-mannosamine; alpha-D-Glucose 6-phosphate; Pectin; Chitosan; dTDP-glucose; UDP-L-arabinose; GDP-D-mannuronate; alpha-D-Galactose; L-Fucose; UDP-N-acetylmuramate; N-Acetyl-D-galactosamine; UDP-N-acetyl-D-mannosamine; UDP-apiose; Chitobiose; D-Galactosamine; GDP-L-galactose; 1,4-beta-D-Xylan; Arabinan; N-Acetylmuramate; L-Fucose 1-phosphate; UDP-alpha-D-galactofuranose; alpha-D-Xylose 1-phosphate; beta-L-Arabinose 1-phosphate; 1-Phospho-alpha-D-galacturonate; N-Acetyl-D-mannosamine 6-phosphate; N-Acetyl-alpha-D-glucosamine 1-phosphate; UDP-N-acetyl-3-(1-carboxyvinyl)-D-glucosamine; D-Glucuronate 1-phosphate; D-Glucosaminide; alpha-D-Glucosamine 1-phosphate; N-Acetyl-D-galactosamine 6-phosphate; D-Galactosamine 6-phosphate; UDP-6-sulfoquinovose; GDP-L-gulose; alpha-D-Arabinopyranose 1-phosphate; N-Acetylmuramic acid 6-phosphate; GDP-D-arabinopyranose; N-Acetyl-alpha-D-galactosamine 1-phosphate; UDP-L-arabinofuranose; 1,6-Anhydro-N-acetyl-beta-muramate; N-Acetylmuramic acid alpha-1-phosphate; alpha-D-Galactosamine 1-phosphate

Modules complete in this genome:
UDP-Glc biosynthesis, Glc => UDP-Glc (M00549)
UDP-Gal biosynthesis, Gal => UDP-Gal (M00554)
UDP-GlcNAc biosynthesis, prokaryotes, Fru-6P => UDP-GlcNAc (M00909)
UDP-MurNAc biosynthesis, Fru-6P => UDP-MurNAc (M00995)
UDP-GlcA/GalA biosynthesis, UDP-Glc => UDP-GlcA => UDP-GalA (M00999)
GDP-Man biosynthesis, Fru-6P => GDP-Man (M01000)

Related pathways:
Glycolysis / Gluconeogenesis; Pentose and glucuronate interconversions; Fructose and mannose metabolism; Galactose metabolism; Ascorbate and aldarate metabolism; Starch and sucrose metabolism; Streptomycin biosynthesis; Polyketide sugar unit biosynthesis; Acarbose and validamycin biosynthesis; Lipopolysaccharide biosynthesis; Biosynthesis of various nucleotide sugars; Peptidoglycan biosynthesis
